Beta-alanine biosynthesis in Bucorvus abyssinicus

Class: Amino-acid biosynthesis. Proteins placed by automatic annotation (unreviewed entries).

Member: dihydropyrimidine dehydrogenase (NADP(+)) (EC 1.3.1.2). Genes: Dpyd (BUCABY_R11746, A0A7K4YLQ7)
  5,6-dihydrouracil + NADP(+) = uracil + NADPH + H(+) [RHEA:18093]
  5,6-dihydrothymine + NADP(+) = thymine + NADPH + H(+) [RHEA:58284]
